Pathway: Lysine biosynthesis - Candidatus Erwinia haradaeae
KEGG pathway ehd00300
Organism: Candidatus Erwinia haradaeae (Prokaryotes > Bacteria > Enterobacteria > Erwinia)
Derived from the reference map by orthology, which does not show that the pathway is active here.
Class: Metabolism > Amino acid metabolism

Lysine biosynthesis, succinyl-DAP pathway, aspartate => lysine (module M00016, partly present):
(1) L-Aspartate => 4-Phospho-L-aspartate. ATP + L-Aspartate <=> ADP + 4-Phospho-L-aspartate (R00480, EC 2.7.2.4). Catalysed by aspartate kinase: lysC (ERCIPSTX3056_053).
(2) 4-Phospho-L-aspartate => L-Aspartate 4-semialdehyde. L-Aspartate 4-semialdehyde + Orthophosphate + NADP+ <=> 4-Phospho-L-aspartate + NADPH + H+ (R02291, EC 1.2.1.11). Catalysed by aspartate-semialdehyde dehydrogenase: asd (ERCIPSTX3056_182).
(3) L-Aspartate 4-semialdehyde => (2S,4S)-4-Hydroxy-2,3,4,5-tetrahydrodipicolinate. L-Aspartate 4-semialdehyde + Pyruvate <=> (2S,4S)-4-Hydroxy-2,3,4,5-tetrahydrodipicolinate + H2O (R10147, EC 4.3.3.7). Catalysed by 4-hydroxy-tetrahydrodipicolinate synthase: dapA (ERCIPSTX3056_050).
(4) (2S,4S)-4-Hydroxy-2,3,4,5-tetrahydrodipicolinate => 2,3,4,5-Tetrahydrodipicolinate. 2,3,4,5-Tetrahydrodipicolinate + NAD+ + H2O <=> (2S,4S)-4-Hydroxy-2,3,4,5-tetrahydrodipicolinate + NADH + H+ (R04198, EC 1.17.1.8). Catalysed by 4-hydroxy-tetrahydrodipicolinate reductase: dapB1 (ERCIPSTX3056_426). Alternatively: 2,3,4,5-Tetrahydrodipicolinate + NADP+ + H2O <=> (2S,4S)-4-Hydroxy-2,3,4,5-tetrahydrodipicolinate + NADPH + H+ (R04199, EC 1.17.1.8). Catalysed by 4-hydroxy-tetrahydrodipicolinate reductase: dapB1.
(5) 2,3,4,5-Tetrahydrodipicolinate => N-Succinyl-2-L-amino-6-oxoheptanedioate. Succinyl-CoA + 2,3,4,5-Tetrahydrodipicolinate + H2O <=> CoA + N-Succinyl-2-L-amino-6-oxoheptanedioate (R04365, EC 2.3.1.117). Catalysed by 2,3,4,5-tetrahydropyridine-2,6-dicarboxylate N-succinyltransferase: dapD (ERCIPSTX3056_206).
(6) N-Succinyl-2-L-amino-6-oxoheptanedioate <=> N-Succinyl-LL-2,6-diaminoheptanedioate. Reaction R04475. No gene is listed for this step.
(7) N-Succinyl-LL-2,6-diaminoheptanedioate => LL-2,6-Diaminoheptanedioate. N-Succinyl-LL-2,6-diaminoheptanedioate + H2O <=> Succinate + LL-2,6-Diaminoheptanedioate (R02734, EC 3.5.1.18). Catalysed by succinyl-diaminopimelate desuccinylase: dapE (ERCIPSTX3056_292).
(8) LL-2,6-Diaminoheptanedioate <=> meso-2,6-Diaminoheptanedioate (R02735, EC 5.1.1.7). Catalysed by diaminopimelate epimerase: dapF (ERCIPSTX3056_313).
(9) meso-2,6-Diaminoheptanedioate => L-Lysine. Reaction R00451. No gene is listed for this step.

Further reactions:
* meso-2,6-Diaminoheptanedioate => UDP-N-acetylmuramoyl-L-alanyl-gamma-D-glutamyl-meso-2,6-diaminopimelate. ATP + UDP-N-acetylmuramoyl-L-alanyl-D-glutamate + meso-2,6-Diaminoheptanedioate <=> ADP + Orthophosphate + UDP-N-acetylmuramoyl-L-alanyl-gamma-D-glutamyl-meso-2,6-diaminopimelate (R02788, EC 6.3.2.13). Catalysed by UDP-N-acetylmuramoyl-L-alanyl-D-glutamate--2,6-diaminopimelate ligase: murE (ERCIPSTX3056_380).
* UDP-N-acetylmuramoyl-L-alanyl-gamma-D-glutamyl-meso-2,6-diaminopimelate => UDP-N-acetylmuramoyl-L-alanyl-D-glutamyl-6-carboxy-L-lysyl-D-alanyl-D-alanine. ATP + UDP-N-acetylmuramoyl-L-alanyl-gamma-D-glutamyl-meso-2,6-diaminopimelate + D-Alanyl-D-alanine <=> ADP + Orthophosphate + UDP-N-acetylmuramoyl-L-alanyl-D-glutamyl-6-carboxy-L-lysyl-D-alanyl-D-alanine (R04617, EC 6.3.2.10). Catalysed by UDP-N-acetylmuramoyl-tripeptide--D-alanyl-D-alanine ligase: murF (ERCIPSTX3056_381).
